Solute transport > channels > VIC superfamily > voltage-gated potassium cation channel (TPK/KCO)
Zea mays, MapMan bin assignment (MapMan store resource 537)

Identifier: 24.3.2.3
Parent bin: Solute transport > channels > VIC superfamily

Genes assigned to this bin (5):
LOC103632543, LOC103647353, LOC100216822, LOC100284342, LOC103651301
